Organism: Solanum tuberosum
Source: MapMan bin assignment (Mercator4 v7, UniTato)

Heavy chain *(CHC1/2) (3):
Soltu.DM.05G022540, Soltu.DM.03G013130, Soltu.DM.06G009710

Light chain *(CLC1/2/3) (4):
Soltu.DM.07G019700, Soltu.DM.02G017930, Soltu.DM.03G002160, Soltu.DM.09G000440

MapMan bin: Vesicle trafficking > clathrin coated vesicle machinery > clathrin scaffold > clathrin triskelion structure
Identifier: 22.5.1.1
Parent bin: Vesicle trafficking > clathrin coated vesicle machinery > clathrin scaffold
Child terms with annotated genes: Vesicle trafficking > clathrin coated vesicle machinery > clathrin scaffold > clathrin triskelion structure > heavy chain *(CHC1/2) (3); Vesicle trafficking > clathrin coated vesicle machinery > clathrin scaffold > clathrin triskelion structure > light chain *(CLC1/2/3) (4)
